A KEGG organism pathway
Organism: Methanonatronarchaeum sp. AMET-Sl (Prokaryotes > Archaea > Methanobacteriota > Methanonatronarchaeum)
Projected from a reference pathway through KEGG orthologs, so not all of it need apply to this organism.

Reactions:
L-Arginine => Agmatine. L-Arginine <=> Agmatine + CO2 (R00566, EC 4.1.1.19). Catalysed by arginine decarboxylase: QEN48_07660.
Creatinine <=> Creatine. Creatinine + H2O <=> Creatine (R01884, EC 3.5.2.10). Catalysed by creatinine amidohydrolase: QEN48_07845.
L-erythro-4-Hydroxyglutamate => (4R)-4-Hydroxy-2-oxoglutarate. L-erythro-4-Hydroxyglutamate + 2-Oxoglutarate <=> (4R)-4-Hydroxy-2-oxoglutarate + L-Glutamate (R05052, EC 2.6.1.1). Catalysed by aspartate aminotransferase: QEN48_05735, QEN48_07575.

This pathway is Arginine and proline metabolism - Methanonatronarchaeum sp. AMET-Sl.
KEGG pathway meae00330
Class: Metabolism > Amino acid metabolism
